Organism: Actinacidiphila reveromycinica. Proteins placed by automatic annotation (unreviewed entries).

Sub-pathway: spermidine from putrescine
Step 1 of 1: spermidine synthase (EC 2.5.1.16). Genes: speE (RVR_5570, A0A7U3VPY0)
  S-adenosyl 3-(methylsulfanyl)propylamine + putrescine = S-methyl-5'-thioadenosine + spermidine + H(+) [RHEA:12721]

Pathway: spermidine biosynthesis (amine and polyamine biosynthesis) in Actinacidiphila reveromycinica.
